AGORA2 Parabacteroides merdae ERR2230111: Lipopolysaccharide biosynthesis
Organism: Parabacteroides merdae ERR2230111
30 reactions and 11 genes.
Reactions are grouped by the subsystem they have in other AGORA2 strains.

1. 3-deoxy-D-manno-octulosonic-acid 8-phosphate synthease, reversible (KDOPSr), EC 2.5.1.55
   D-Arabinose 5-phosphate + H2O + Phosphoenolpyruvate <=> 3-Deoxy-D-manno-octulosonate 8-phosphate + phosphate  (cytoplasm)
   Genes: ERR2230111.contigs.RAST.CDS.2299
   MetaNetX MNXR3176

2. 3-deoxy-manno-octulosonate-8-phosphatase (KDOPP), EC 3.1.3.45
   H2O + 3-Deoxy-D-manno-octulosonate 8-phosphate => 3-Deoxy-D-manno-2-octulosonate + phosphate  (cytoplasm)
   Genes: ERR2230111.contigs.RAST.CDS.3721
   MetaNetX MNXR3175

3. 3-deoxy-manno-octulosonate cytidylyltransferase (KDOCT2), EC 2.7.7.38
   CTP + 3-Deoxy-D-manno-2-octulosonate => CMP-3-deoxy-D-manno-octulosonate + Diphosphate  (cytoplasm)
   Genes: ERR2230111.contigs.RAST.CDS.2325
   MetaNetX MNXR69298

4. 3-deoxy-D-manno-octulosonic acid transferase (CDOSKT), EC 2.4.99.13
   CMP-3-deoxy-D-manno-octulosonate + KDO-lipid IV(A) <=> CMP + H+ + KDO(2)-lipid IV(A)  (cytoplasm)
   Genes: ERR2230111.contigs.RAST.CDS.654
   MetaNetX MNXR3620

5. Endotoxin Synthesis (lauroyl transferase) (EDTXS1), EC 2.3.1.-
   Dodecanoyl-ACP (n-C12:0ACP) + KDO(2)-lipid IV(A) => acyl carrier protein + KDO(2)-lipid IV(A) with laurate  (cytoplasm)
   Genes: ERR2230111.contigs.RAST.CDS.430
   MetaNetX MNXR37169

6. Endotoxin Synthesis (myristoyl transferase) (EDTXS2), EC 2.3.1.-
   KDO(2)-lipid IV(A) with laurate + Myristoyl-ACP (n-C14:0ACP) => acyl carrier protein + KDO(2)-lipid (A)  (cytoplasm)
   MetaNetX MNXR26675

7. heptosyltransferase I (LPS core synthesis) (HEPT1), EC 2.4.1.-
   ADP-L-glycero-D-manno-heptose + KDO(2)-lipid (A) => ADP + H+ + heptosyl-kdo2-lipidA  (cytoplasm)
   MetaNetX MNXR2941

8. heptosyltransferase II (LPS core synthesis) (HEPT2), EC 2.4.1.-
   ADP-L-glycero-D-manno-heptose + heptosyl-kdo2-lipidA => ADP + H+ + heptosyl-heptosyl-kdo2-lipidA  (cytoplasm)
   MetaNetX MNXR2942

9. LPS heptose kinase I (LPS core synthesis) (HEPK1), EC 2.7.1.166
   ATP + heptosyl-heptosyl-kdo2-lipidA => ADP + H+ + phospho-heptosyl-heptosyl-kdo2-lipidA  (cytoplasm)
   MetaNetX MNXR69227

10. heptosyltransferase III (LPS core synthesis) (HEPT3), EC 2.4.1.-
   ADP-L-glycero-D-manno-heptose + phospho-heptosyl-heptosyl-kdo2-lipidA => ADP + H+ + heptosyl-phospho-heptosyl-heptosyl-kdo2-lipidA  (cytoplasm)
   MetaNetX MNXR83108

11. LPS heptose kinase II (LPS core synthesis) (HEPK2), EC 2.7.1.167
   ATP + heptosyl-phospho-heptosyl-heptosyl-kdo2-lipidA => ADP + H+ + phospho-heptosyl-phospho-heptosyl-heptosyl-kdo2-lipidA  (cytoplasm)
   MetaNetX MNXR69228

12. 3-deoxy-D-manno-octulosonic acid transferase III (LPS core biosynthesis) (MOAT3C), EC 2.4.99.12
   CMP-3-deoxy-D-manno-octulosonate + phospho-heptosyl-phospho-heptosyl-heptosyl-kdo2-lipidA => CMP + H+ + kdo-phospho-heptosyl-phospho-heptosyl-heptosyl-kdo2-lipidA  (cytoplasm)
   MetaNetX MNXR69478

13. rhamnosyltransferase I (LPS core biosynthesis) (RHAT1), EC 2.4.1.-
   dTDP-L-rhamnose + kdo-phospho-heptosyl-phospho-heptosyl-heptosyl-kdo2-lipidA => dTDP + H+ + inner core oligosaccharide lipid A (E coli)  (cytoplasm)
   MetaNetX MNXR94267

14. glucosyltransferase I (LPS core synthesis) (GLCTR1), EC 2.4.1.-
   inner core oligosaccharide lipid A (E coli) + UDPglucose => glucosyl-inner core oligosaccharide lipid A + H+ + UDP  (cytoplasm)
   MetaNetX MNXR94192

15. galactosyltransferase I (LPS core synthesis) (GALT1), EC 2.4.1.-
   glucosyl-inner core oligosaccharide lipid A + UDPglucose => galactosyl-glucosyl-inner core oligosaccharide lipid A + H+ + UDP  (cytoplasm)
   MetaNetX MNXR69104

16. glucosyltransferase II (LPS core synthesis) (GLCTR2), EC 2.4.1.-
   galactosyl-glucosyl-inner core oligosaccharide lipid A + UDPglucose => glucosyl-galactosyl-glucosyl-inner core oligosaccharide lipid A + H+ + UDP  (cytoplasm)
   MetaNetX MNXR69158

17. glucosyltransferase III (LPS core synthesis) (GLCTR3), EC 2.4.1.-
   glucosyl-galactosyl-glucosyl-inner core oligosaccharide lipid A + UDPglucose => glucosyl-glucosyl-galactosyl-glucosyl-inner core oligosaccharide lipid A + H+ + UDP  (cytoplasm)
   MetaNetX MNXR69159

18. heptosyltransferase IV (LPS core synthesis) (HEPT4), EC 2.4.1.56
   ADP-L-glycero-D-manno-heptose + glucosyl-glucosyl-galactosyl-glucosyl-inner core oligosaccharide lipid A => ADP + core oligosaccharide lipid A + H+  (cytoplasm)
   MetaNetX MNXR83109

19. 3-deoxy-D-manno-octulosonic acid transferase (MOAT), EC 2.4.99.12
   CMP-3-deoxy-D-manno-octulosonate + 2,3,23-Tetrakis(beta-hydroxymyristoyl)-D-glucosaminyl-1,6-beta-D-glucosamine 1,4-bisphosphate => CMP + H+ + KDO-lipid IV(A)  (cytoplasm)
   Genes: ERR2230111.contigs.RAST.CDS.654
   MetaNetX MNXR3619

20. sedoheptulose 7-phosphate isomerase (reversible) (S7PIr), EC 5.3.1.-
   Sedoheptulose 7-phosphate <=> D-Glycero-D-manno-heptose 7-phosphate  (cytoplasm)
   MetaNetX MNXR19002

21. D-glycero-D-manno-heptose 7-phosphate kinase (GMHEPK), EC 2.7.1.167, 2.7.7.70
   ATP + D-Glycero-D-manno-heptose 7-phosphate => ADP + D-Glycero-D-manno-heptose 1,7-bisphosphate + H+  (cytoplasm)
   MetaNetX MNXR58824

22. D-glycero-D-manno-heptose 1,7-bisphosphate phosphatase (GMHEPPA), EC 3.1.3.82, 3.1.3.83
   D-Glycero-D-manno-heptose 1,7-bisphosphate + H2O => D-Glycero-D-manno-heptose 1-phosphate + phosphate  (cytoplasm)
   MetaNetX MNXR2786

23. D-glycero-D-manno-hepose 1-phosphate adenyltransferase (GMHEPAT), EC 2.7.1.167, 2.7.7.70
   ATP + D-Glycero-D-manno-heptose 1-phosphate + H+ => ADP-D-glycero-D-manno-heptose + Diphosphate  (cytoplasm)
   MetaNetX MNXR74523

24. ADP-D-glycero-D-manno-heptose epimerase (AGMHE), EC 5.1.3.20
   ADP-D-glycero-D-manno-heptose => ADP-L-glycero-D-manno-heptose  (cytoplasm)
   MetaNetX MNXR74422

25. dTDP-4-dehydrorhamnose reductase, reversible (TDPDRRr), EC 1.1.1.133
   dTDP-4-dehydro-6-deoxy-L-mannose(2-) + H+ + NADPH <=> dTDP-L-rhamnose + NADP+  (cytoplasm)
   Genes: ERR2230111.contigs.RAST.CDS.1843 or ERR2230111.contigs.RAST.CDS.2455
   MetaNetX MNXR69950

26. UDP-3-O-acetylglucosamine deacetylase (UHGADA), EC 3.5.1.108
   H2O + UDP-3-O-(3-hydroxytetradecanoyl)-N-acetylglucosamine => Acetate + UDP-3-O-(3-hydroxytetradecanoyl)-D-glucosamine  (cytoplasm)
   MetaNetX MNXR56025

27. UDP-3-O-(3-hydroxymyristoyl)glucosamine acyltransferase (U23GAAT), EC 2.3.1.191
   (R)-3-Hydroxytetradecanoyl-[acyl-carrier protein] + UDP-3-O-(3-hydroxytetradecanoyl)-D-glucosamine => acyl carrier protein + H+ + UDP-2,3-bis(3-hydroxytetradecanoyl)glucosamine  (cytoplasm)
   Genes: ERR2230111.contigs.RAST.CDS.1321
   MetaNetX MNXR38093

28. Lipid A disaccaride synthase (LPADSS), EC 2.4.1.182
   2,3-Bis(3-hydroxytetradecanoyl)-beta-D-glucosaminyl 1-phosphate + UDP-2,3-bis(3-hydroxytetradecanoyl)glucosamine => H+ + Lipid A Disaccharide + UDP  (cytoplasm)
   Genes: ERR2230111.contigs.RAST.CDS.1740
   MetaNetX MNXR55674

29. Tetraacyldisaccharide 4kinase (TDSK), EC 2.7.1.130
   ATP + Lipid A Disaccharide => ADP + H+ + 2,3,23-Tetrakis(beta-hydroxymyristoyl)-D-glucosaminyl-1,6-beta-D-glucosamine 1,4-bisphosphate  (cytoplasm)
   Genes: ERR2230111.contigs.RAST.CDS.1969
   MetaNetX MNXR5010

30. UDP-sugar hydrolase (USHD), EC 3.6.1.45
   H2O + UDP-2,3-bis(3-hydroxytetradecanoyl)glucosamine => 2 H+ + 2,3-Bis(3-hydroxytetradecanoyl)-beta-D-glucosaminyl 1-phosphate + UMP  (cytoplasm)
   Genes: ERR2230111.contigs.RAST.CDS.2389
   MetaNetX MNXR5314

Genes: ERR2230111.contigs.RAST.CDS.654, ERR2230111.contigs.RAST.CDS.430, ERR2230111.contigs.RAST.CDS.2325, ERR2230111.contigs.RAST.CDS.3721, ERR2230111.contigs.RAST.CDS.2299, ERR2230111.contigs.RAST.CDS.1740, ERR2230111.contigs.RAST.CDS.1843, ERR2230111.contigs.RAST.CDS.2455, ERR2230111.contigs.RAST.CDS.1969, ERR2230111.contigs.RAST.CDS.1321, ERR2230111.contigs.RAST.CDS.2389